Transport, Inner Membrane in Desulfobacter postgatei 2ac9
Subsystem of EMBL GEMs Desulfobacter postgatei 2ac9, a genome-scale metabolic model of Desulfobacter postgatei 2ac9. It holds 83 reactions and 38 genes.
The model file names no subsystems; reactions are grouped by the subsystem or pathway that their identifiers have in BiGG, VMH, KEGG or MetaCyc, so a group may be only a fragment of its pathway.

reaction | equation | compartment | EC | gene rule | PMID
4HOXPACt2pp: 4 hydroxyphenylacetate transport in via proton symport periplasm | H+ [periplasm] + 4-Hydroxyphenylacetate [periplasm] -> H+ [cytosol] + 4-Hydroxyphenylacetate [cytosol] | several | - | WP_004075448.1 | -
ACt4pp: Na+/Acetate symport (periplasm) | Acetate [periplasm] + Sodium [periplasm] <-> Acetate [cytosol] + Sodium [cytosol] | several | - | WP_004074362.1 | -
ALAALAabcpp: D-alanyl-D-alanine (DalaDala) transport via ABC system (periplasm) | ATP [cytosol] + H2O [cytosol] + D-Alanyl-D-alanine [periplasm] -> ADP [cytosol] + D-Alanyl-D-alanine [cytosol] + H+ [cytosol] + Phosphate [cytosol] | several | - | (WP_004071946.1 and WP_004072641.1 and WP_004073727.1 and WP_040016344.1 and WP_040016345.1) or (WP_004072641.1 and WP_004073726.1 and WP_004073727.1 and WP_004074653.1 and WP_040016345.1) or (WP_004072641.1 and WP_004073726.1 and WP_004073727.1 and WP_040016344.1 and WP_040016345.1) or (WP_004073726.1 and WP_004073727.1 and WP_040016344.1 and WP_040016345.1 and WP_083843629.1) | -
BTOHt2rpp: Butanol transport via proton symport (periplasm) | H+ [periplasm] + Butanol [periplasm] <-> H+ [cytosol] + Butanol [cytosol] | several | - | - | -
BUTSO3abcpp: Butanesulfonate transport via ABC system (periplasm) | ATP [cytosol] + H2O [cytosol] + Butanesulfonate [periplasm] -> ADP [cytosol] + Butanesulfonate [cytosol] + H+ [cytosol] + Phosphate [cytosol] | several | - | WP_004074487.1 and WP_004074488.1 and WP_004074831.1 | -
BUTt2rpp: Butyrate transport via proton symport, reversible (periplasm) | Butyrate (n-C4:0) [periplasm] + H+ [periplasm] <-> Butyrate (n-C4:0) [cytosol] + H+ [cytosol] | several | - | - | -
CA2abcpp: Calcium transport via ABC system (periplasm) | ATP [cytosol] + H2O [cytosol] + Calcium [periplasm] -> ADP [cytosol] + Calcium [cytosol] + H+ [cytosol] + Phosphate [cytosol] | several | 3.6.3.8 | WP_004070696.1 | -
CGLYabcpp: L-Cysteinylglycine (Cys-Gly) transport via ABC system (periplasm) | ATP [cytosol] + H2O [cytosol] + Cys-Gly [periplasm] -> ADP [cytosol] + Cys-Gly [cytosol] + H+ [cytosol] + Phosphate [cytosol] | several | - | (WP_004071946.1 and WP_004072641.1 and WP_004073727.1 and WP_040016344.1 and WP_040016345.1) or (WP_004072641.1 and WP_004073726.1 and WP_004073727.1 and WP_004074653.1 and WP_040016345.1) or (WP_004072641.1 and WP_004073726.1 and WP_004073727.1 and WP_040016344.1 and WP_040016345.1) | -
CO2tpp: CO2 transporter via diffusion (periplasm) | CO2 [periplasm] <-> CO2 [cytosol] | several | - | none (spontaneous) | -
CRNabcpp: L-carnitine transport via ABC system (periplasm) | ATP [cytosol] + H2O [cytosol] + L-Carnitine [periplasm] -> ADP [cytosol] + L-Carnitine [cytosol] + H+ [cytosol] + Phosphate [cytosol] | several | - | WP_004073343.1 and WP_004073344.1 and WP_004073345.1 | -
CRNt2rpp: L-carnitine outward transport (H+ antiport) | L-Carnitine [periplasm] + H+ [periplasm] <-> L-Carnitine [cytosol] + H+ [cytosol] | several | - | - | -
CRNDabcpp: D-carnitine transport via ABC system (periplasm) | ATP [cytosol] + H2O [cytosol] + D-Carnitine [periplasm] -> ADP [cytosol] + D-Carnitine [cytosol] + H+ [cytosol] + Phosphate [cytosol] | several | - | WP_004073343.1 and WP_004073344.1 and WP_004073345.1 | -
CRNDt2rpp: D-carnitine outward transport (H+ antiport) | D-Carnitine [periplasm] + H+ [periplasm] <-> D-Carnitine [cytosol] + H+ [cytosol] | several | - | - | -
CTBTabcpp: Crotonobetaine transport via ABC system (periplasm) | ATP [cytosol] + H2O [cytosol] + Crotonobetaine [periplasm] -> ADP [cytosol] + Crotonobetaine [cytosol] + H+ [cytosol] + Phosphate [cytosol] | several | - | WP_004073343.1 and WP_004073344.1 and WP_004073345.1 | -
CTBTt2rpp: Cronobetaine outward transport (H+ antiport) | Crotonobetaine [periplasm] + H+ [periplasm] <-> Crotonobetaine [cytosol] + H+ [cytosol] | several | - | - | -
DALAt2pp: D-alanine transport in via proton symport (periplasm) | D-Alanine [periplasm] + H+ [periplasm] -> D-Alanine [cytosol] + H+ [cytosol] | several | - | - | -
ETOHtrpp: Ethanol reversible transport via diffusion (periplasm) | Ethanol [periplasm] <-> Ethanol [cytosol] | several | - | none (spontaneous) | -
FACOAL40It2pp: Fatty-acid--CoA ligase (isobutanoate transport via vectoral Co-A coupling) | ATP [cytosol] + CoA [cytosol] + H+ [periplasm] + Isobutyrate [periplasm] -> AMP [cytosol] + H+ [cytosol] + Diphosphate [cytosol] + Isobutyryl-CoA [cytosol] | several | - | - | -
FORtppi: Formate transport via diffusion (cytoplasm to periplasm) | Formate [cytosol] -> Formate [periplasm] | several | - | - | -
G3PEabcpp: Sn-glycerol-3-phosphoethanolamine transport via ABC system (periplasm) | ATP [cytosol] + H2O [cytosol] + Sn-Glycero-3-phosphoethanolamine [periplasm] -> ADP [cytosol] + Sn-Glycero-3-phosphoethanolamine [cytosol] + H+ [cytosol] + Phosphate [cytosol] | several | - | - | -
G3PGabcpp: Sn-glycerol-3-phosphoglycerol transport via ABC system (periplasm) | ATP [cytosol] + H2O [cytosol] + Glycerophosphoglycerol [periplasm] -> ADP [cytosol] + Glycerophosphoglycerol [cytosol] + H+ [cytosol] + Phosphate [cytosol] | several | - | - | -
GLYC3Pt6pp: Glycerol-3-phosphate : phosphate antiporter (periplasm) | Phosphate [cytosol] + Glycerol 3-phosphate [periplasm] -> Glycerol 3-phosphate [cytosol] + Phosphate [periplasm] | several | - | - | -
GLYCLTt2rpp: Glycolate transport via proton symport, reversible (periplasm) | Glycolate [periplasm] + H+ [periplasm] <-> Glycolate [cytosol] + H+ [cytosol] | several | - | WP_083843560.1 | -
GLYCLTt4pp: Glycolate transport via sodium symport (periplasm) | Glycolate [periplasm] + Sodium [periplasm] -> Glycolate [cytosol] + Sodium [cytosol] | several | - | WP_004074362.1 | -
GLYCtpp: Glycerol transport via channel (periplasm) | Glycerol [cytosol] <-> Glycerol [periplasm] | several | - | none (spontaneous) | -
GUAtpp: Guanine transport via diffusion (periplasm) | Guanine [periplasm] <-> Guanine [cytosol] | several | - | - | -
H2Otpp: H2O transport via diffusion (periplasm) | H2O [periplasm] <-> H2O [cytosol] | several | - | WP_004073636.1 (can also be spontaneous) | -
H2tpp: Hydrogen transport diffusion (periplasm) | H2 [periplasm] <-> H2 [cytosol] | several | - | none (spontaneous) | -
HEXt2rpp: Hexanoate transport via proton symport, reversible (periplasm) | H+ [periplasm] + Hexanoate (n-C6:0) [periplasm] <-> H+ [cytosol] + Hexanoate (n-C6:0) [cytosol] | several | - | - | -
ILEabcpp: L-isoleucine transport via ABC system (periplasm) | ATP [cytosol] + H2O [cytosol] + L-Isoleucine [periplasm] -> ADP [cytosol] + H+ [cytosol] + L-Isoleucine [cytosol] + Phosphate [cytosol] | several | - | WP_004074333.1 and WP_004074334.1 and WP_004074335.1 and WP_004074336.1 and WP_004074338.1 | -
K2L4Aabcpp: KDO(2)-lipid IV A transport via ABC system (periplasm) | ATP [cytosol] + H2O [cytosol] + KDO(2)-lipid IV(A) [cytosol] -> ADP [cytosol] + H+ [cytosol] + Phosphate [cytosol] + KDO(2)-lipid IV(A) [periplasm] | several | - | WP_004071091.1 or WP_004073668.1 | -
LEUabcpp: L-leucine transport via ABC system (periplasm) | ATP [cytosol] + H2O [cytosol] + L-Leucine [periplasm] -> ADP [cytosol] + H+ [cytosol] + L-Leucine [cytosol] + Phosphate [cytosol] | several | - | WP_004074333.1 and WP_004074334.1 and WP_004074335.1 and WP_004074336.1 and WP_004074338.1 | -
LYSt2pp: L-lysine transport in via proton symport (periplasm) | H+ [periplasm] + L-Lysine [periplasm] -> H+ [cytosol] + L-Lysine [cytosol] | several | - | - | -
MEOHtrpp: Methanol reversible transport via diffusion (periplasm) | Methanol [periplasm] <-> Methanol [cytosol] | several | - | none (spontaneous) | -
MMETt2pp: S-methylmethionine permease (periplasm) | H+ [periplasm] + S-Methyl-L-methionine [periplasm] -> H+ [cytosol] + S-Methyl-L-methionine [cytosol] | several | - | - | -
MNt2pp: Manganese (Mn+2) transport in via proton symport (periplasm) | H+ [periplasm] + Mn2+ [periplasm] -> H+ [cytosol] + Mn2+ [cytosol] | several | - | WP_004075545.1 | -
MSO3abcpp: Methanesulfonate transport via ABC system (periplasm) | ATP [cytosol] + H2O [cytosol] + Methanesulfonate [periplasm] -> ADP [cytosol] + H+ [cytosol] + Methanesulfonate [cytosol] + Phosphate [cytosol] | several | - | WP_004074487.1 and WP_004074488.1 and WP_004074831.1 | -
N2trpp: Nitrogen exchange, diffusion (periplasm) | Nitrogen [periplasm] <-> Nitrogen [cytosol] | several | - | - | -
NH4t4pp: Ammonium transport out via K+ antiport (periplasm) | Potassium [cytosol] + Ammonium [periplasm] -> Ammonium [cytosol] + Potassium [periplasm] | several | - | WP_004071425.1 | -
NO3t2pp: Nitrate transport in via proton symport (periplasm) | H+ [periplasm] + Nitrate [periplasm] -> H+ [cytosol] + Nitrate [cytosol] | several | - | - | -
PA120abcpp: Phosphatidate transport via ABC system (n-C12:0, periplasm) | ATP [cytosol] + H2O [cytosol] + 1,2-didodecanoyl-sn-glycerol 3-phosphate [cytosol] -> ADP [cytosol] + H+ [cytosol] + Phosphate [cytosol] + 1,2-didodecanoyl-sn-glycerol 3-phosphate [periplasm] | several | - | WP_004071091.1 or WP_004073668.1 | -
PA140abcpp: Phosphatidate transport via ABC system (n-C14:0, periplasm) | ATP [cytosol] + H2O [cytosol] + 1,2-ditetradecanoyl-sn-glycerol 3-phosphate [cytosol] -> ADP [cytosol] + H+ [cytosol] + Phosphate [cytosol] + 1,2-ditetradecanoyl-sn-glycerol 3-phosphate [periplasm] | several | - | WP_004071091.1 or WP_004073668.1 | -
PA141abcpp: Phosphatidate transport via ABC system (n-C14:1, periplasm) | ATP [cytosol] + H2O [cytosol] + 1,2-ditetradec-7-enoyl-sn-glycerol 3-phosphate [cytosol] -> ADP [cytosol] + H+ [cytosol] + Phosphate [cytosol] + 1,2-ditetradec-7-enoyl-sn-glycerol 3-phosphate [periplasm] | several | - | WP_004071091.1 or WP_004073668.1 | -
PA160abcpp: Phosphatidate transport via ABC system (n-C16:0, periplasm) | ATP [cytosol] + H2O [cytosol] + 1,2-dihexadecanoyl-sn-glycerol 3-phosphate [cytosol] -> ADP [cytosol] + H+ [cytosol] + Phosphate [cytosol] + 1,2-dihexadecanoyl-sn-glycerol 3-phosphate [periplasm] | several | - | WP_004071091.1 or WP_004073668.1 | -
PA161abcpp: Phosphatidate transport via ABC system (n-C16:1, periplasm) | ATP [cytosol] + H2O [cytosol] + 1,2-dihexadec-9-enoyl-sn-glycerol 3-phosphate [cytosol] -> ADP [cytosol] + H+ [cytosol] + Phosphate [cytosol] + 1,2-dihexadec-9-enoyl-sn-glycerol 3-phosphate [periplasm] | several | - | WP_004071091.1 or WP_004073668.1 | -
PA180abcpp: Phosphatidate transport via ABC system (n-C18:0, periplasm) | ATP [cytosol] + H2O [cytosol] + 1,2-dioctadecanoyl-sn-glycerol 3-phosphate [cytosol] -> ADP [cytosol] + H+ [cytosol] + Phosphate [cytosol] + 1,2-dioctadecanoyl-sn-glycerol 3-phosphate [periplasm] | several | - | WP_004071091.1 or WP_004073668.1 | -
PA181abcpp: Phosphatidate transport via ABC system (n-C18:1, periplasm) | ATP [cytosol] + H2O [cytosol] + 1,2-dioctadec-11-enoyl-sn-glycerol 3-phosphate [cytosol] -> ADP [cytosol] + H+ [cytosol] + Phosphate [cytosol] + 1,2-dioctadec-11-enoyl-sn-glycerol 3-phosphate [periplasm] | several | - | WP_004071091.1 or WP_004073668.1 | -
PACt3: Phenylacetic acid transport via sodium symport MSF | Sodium [periplasm] + Phenylacetic acid [periplasm] <-> Sodium [cytosol] + Phenylacetic acid [cytosol] | several | - | WP_004074362.1 | -
PE120abcpp: Phosphatidylethanolamine transport via ABC system (n-C12:0, periplasm) | ATP [cytosol] + H2O [cytosol] + Phosphatidylethanolamine (didodecanoyl, n-C12:0) [cytosol] -> ADP [cytosol] + H+ [cytosol] + Phosphate [cytosol] + Phosphatidylethanolamine (didodecanoyl, n-C12:0) [periplasm] | several | - | WP_004071091.1 or WP_004072456.1 or WP_004073668.1 | -
PE140abcpp: Phosphatidylethanolamine transport via ABC system (n-C14:0, periplasm) | ATP [cytosol] + H2O [cytosol] + Phosphatidylethanolamine (ditetradecanoyl, n-C14:0) [cytosol] -> ADP [cytosol] + H+ [cytosol] + Phosphate [cytosol] + Phosphatidylethanolamine (ditetradecanoyl, n-C14:0) [periplasm] | several | - | WP_004071091.1 or WP_004073668.1 | -
PE141abcpp: Phosphatidylethanolamine transport via ABC system (n-C14:1, periplasm) | ATP [cytosol] + H2O [cytosol] + Phosphatidylethanolamine (ditetradec-7-enoyl, n-C14:1) [cytosol] -> ADP [cytosol] + H+ [cytosol] + Phosphate [cytosol] + Phosphatidylethanolamine (ditetradec-7-enoyl, n-C14:1) [periplasm] | several | - | WP_004071091.1 or WP_004073668.1 | -
PE160abcpp: Phosphatidylethanolamine transport via ABC system (n-C16:0, periplasm) | ATP [cytosol] + H2O [cytosol] + Phosphatidylethanolamine (dihexadecanoyl, n-C16:0) [cytosol] -> ADP [cytosol] + H+ [cytosol] + Phosphate [cytosol] + Phosphatidylethanolamine (dihexadecanoyl, n-C16:0) [periplasm] | several | - | WP_004071091.1 or WP_004072456.1 or WP_004073668.1 | -
PE161abcpp: Phosphatidylethanolamine transport via ABC system (n-C16:1, periplasm) | ATP [cytosol] + H2O [cytosol] + Phosphatidylethanolamine (dihexadec-9enoyl, n-C16:1) [cytosol] -> ADP [cytosol] + H+ [cytosol] + Phosphate [cytosol] + Phosphatidylethanolamine (dihexadec-9enoyl, n-C16:1) [periplasm] | several | - | WP_004071091.1 or WP_004072456.1 or WP_004073668.1 | -
PE180abcpp: Phosphatidylethanolamine transport via ABC system (n-C18:0, periplasm) | ATP [cytosol] + H2O [cytosol] + Phosphatidylethanolamine (dioctadecanoyl, n-C18:0) [cytosol] -> ADP [cytosol] + H+ [cytosol] + Phosphate [cytosol] + Phosphatidylethanolamine (dioctadecanoyl, n-C18:0) [periplasm] | several | - | WP_004071091.1 or WP_004072456.1 or WP_004073668.1 | -
PE181abcpp: Phosphatidylethanolamine transport via ABC system (n-C18:1, periplasm) | ATP [cytosol] + H2O [cytosol] + Phosphatidylethanolamine (dioctadec-11-enoyl, n-C18:1) [cytosol] -> ADP [cytosol] + H+ [cytosol] + Phosphate [cytosol] + Phosphatidylethanolamine (dioctadec-11-enoyl, n-C18:1) [periplasm] | several | - | WP_004071091.1 or WP_004072456.1 or WP_004073668.1 | -
PG120abcpp: Phosphatidylglycerol transport via ABC system (n-C12:0, periplasm) | ATP [cytosol] + H2O [cytosol] + Phosphatidylglycerol (didodecanoyl, n-C12:0) [cytosol] -> ADP [cytosol] + H+ [cytosol] + Phosphate [cytosol] + Phosphatidylglycerol (didodecanoyl, n-C12:0) [periplasm] | several | - | WP_004071091.1 or WP_004073668.1 | -
PG140abcpp: Phosphatidylglycerol transport via ABC system (n-C14:0, periplasm) | ATP [cytosol] + H2O [cytosol] + Phosphatidylglycerol (ditetradecanoyl, n-C14:0) [cytosol] -> ADP [cytosol] + H+ [cytosol] + Phosphate [cytosol] + Phosphatidylglycerol (ditetradecanoyl, n-C14:0) [periplasm] | several | - | WP_004071091.1 or WP_004073668.1 | -
PG141abcpp: Phosphatidylglycerol transport via ABC system (n-C14:1, periplasm) | ATP [cytosol] + H2O [cytosol] + Phosphatidylglycerol (ditetradec-7-enoyl, n-C14:1) [cytosol] -> ADP [cytosol] + H+ [cytosol] + Phosphate [cytosol] + Phosphatidylglycerol (ditetradec-7-enoyl, n-C14:1) [periplasm] | several | - | WP_004071091.1 or WP_004073668.1 | -
PG160abcpp: Phosphatidylglycerol transport via ABC system (n-C16:0, periplasm) | ATP [cytosol] + H2O [cytosol] + Phosphatidylglycerol (dihexadecanoyl, n-C16:0) [cytosol] -> ADP [cytosol] + H+ [cytosol] + Phosphate [cytosol] + Phosphatidylglycerol (dihexadecanoyl, n-C16:0) [periplasm] | several | - | WP_004071091.1 or WP_004073668.1 | -
PG161abcpp: Phosphatidylglycerol transport via ABC system (n-C16:1, periplasm) | ATP [cytosol] + H2O [cytosol] + Phosphatidylglycerol (dihexadec-9-enoyl, n-C16:1) [cytosol] -> ADP [cytosol] + H+ [cytosol] + Phosphate [cytosol] + Phosphatidylglycerol (dihexadec-9-enoyl, n-C16:1) [periplasm] | several | - | WP_004071091.1 or WP_004073668.1 | -
PG180abcpp: Phosphatidylglycerol transport via ABC system (n-C18:0, periplasm) | ATP [cytosol] + H2O [cytosol] + Phosphatidylglycerol (dioctadecanoyl, n-C18:0) [cytosol] -> ADP [cytosol] + H+ [cytosol] + Phosphate [cytosol] + Phosphatidylglycerol (dioctadecanoyl, n-C18:0) [periplasm] | several | - | WP_004071091.1 or WP_004073668.1 | -
PG181abcpp: Phosphatidylglycerol transport via ABC system (n-C18:1, periplasm) | ATP [cytosol] + H2O [cytosol] + Phosphatidylglycerol (dioctadec-11-enoyl, n-C18:1) [cytosol] -> ADP [cytosol] + H+ [cytosol] + Phosphate [cytosol] + Phosphatidylglycerol (dioctadec-11-enoyl, n-C18:1) [periplasm] | several | - | WP_004071091.1 or WP_004073668.1 | -
PGP120abcpp: Phosphatidylglycerophosphate transport via ABC system (n-C12:0, periplasm) | ATP [cytosol] + H2O [cytosol] + Phosphatidylglycerophosphate (didodecanoyl, n-C12:0) [cytosol] -> ADP [cytosol] + H+ [cytosol] + Phosphate [cytosol] + Phosphatidylglycerophosphate (didodecanoyl, n-C12:0) [periplasm] | several | - | WP_004071091.1 or WP_004072456.1 or WP_004073668.1 | -
PGP140abcpp: Phosphatidylglycerophosphate transport via ABC system (n-C14:0, periplasm) | ATP [cytosol] + H2O [cytosol] + Phosphatidylglycerophosphate (ditetradecanoyl, n-C14:0) [cytosol] -> ADP [cytosol] + H+ [cytosol] + Phosphate [cytosol] + Phosphatidylglycerophosphate (ditetradecanoyl, n-C14:0) [periplasm] | several | - | WP_004071091.1 or WP_004073668.1 | -
PGP141abcpp: Phosphatidylglycerophosphate transport via ABC system (n-C14:1, periplasm) | ATP [cytosol] + H2O [cytosol] + Phosphatidylglycerophosphate (ditetradec-7-enoyl, n-C14:1) [cytosol] -> ADP [cytosol] + H+ [cytosol] + Phosphate [cytosol] + Phosphatidylglycerophosphate (ditetradec-7-enoyl, n-C14:1) [periplasm] | several | - | WP_004071091.1 or WP_004073668.1 | -
PGP160abcpp: Phosphatidylglycerophosphate transport via ABC system (n-C16:0, periplasm) | ATP [cytosol] + H2O [cytosol] + Phosphatidylglycerophosphate (dihexadecanoyl, n-C16:0) [cytosol] -> ADP [cytosol] + H+ [cytosol] + Phosphate [cytosol] + Phosphatidylglycerophosphate (dihexadecanoyl, n-C16:0) [periplasm] | several | - | WP_004071091.1 or WP_004072456.1 or WP_004073668.1 | -
PGP161abcpp: Phosphatidylglycerophosphate transport via ABC system (n-C16:1, periplasm) | ATP [cytosol] + H2O [cytosol] + Phosphatidylglycerophosphate (dihexadec-9-enoyl, n-C16:1) [cytosol] -> ADP [cytosol] + H+ [cytosol] + Phosphate [cytosol] + Phosphatidylglycerophosphate (dihexadec-9-enoyl, n-C16:1) [periplasm] | several | - | WP_004071091.1 or WP_004072456.1 or WP_004073668.1 | -
PGP180abcpp: Phosphatidylglycerophosphate transport via ABC system (n-C18:0, periplasm) | ATP [cytosol] + H2O [cytosol] + Phosphatidylglycerophosphate (dioctadecanoyl, n-C18:0) [cytosol] -> ADP [cytosol] + H+ [cytosol] + Phosphate [cytosol] + Phosphatidylglycerophosphate (dioctadecanoyl, n-C18:0) [periplasm] | several | - | WP_004071091.1 or WP_004072456.1 or WP_004073668.1 | -
PGP181abcpp: Phosphatidylglycerophosphate transport via ABC system (n-C18:1, periplasm) | ATP [cytosol] + H2O [cytosol] + Phosphatidylglycerophosphate (dioctadec-11-enoyl, n-C18:1) [cytosol] -> ADP [cytosol] + H+ [cytosol] + Phosphate [cytosol] + Phosphatidylglycerophosphate (dioctadec-11-enoyl, n-C18:1) [periplasm] | several | - | WP_004071091.1 or WP_004072456.1 or WP_004073668.1 | -
PPAt2pp: H+/Propionate symporter (periplasm) | H+ [periplasm] + Propionate (n-C3:0) [periplasm] -> H+ [cytosol] + Propionate (n-C3:0) [cytosol] | several | - | - | -
PPPNt2rpp: 3-phenylpropionate transport via proton symport, reversible (periplasm) | H+ [periplasm] + Phenylpropanoate [periplasm] <-> H+ [cytosol] + Phenylpropanoate [cytosol] | several | - | WP_004071319.1 | -
PROabcpp: L-proline transport via ABC system (periplasm) | ATP [cytosol] + H2O [cytosol] + L-Proline [periplasm] -> ADP [cytosol] + H+ [cytosol] + Phosphate [cytosol] + L-Proline [cytosol] | several | - | WP_004073343.1 and WP_004073344.1 and WP_004073345.1 | -
PROt2rpp: L-proline reversible transport via proton symport (periplasm) | H+ [periplasm] + L-Proline [periplasm] <-> H+ [cytosol] + L-Proline [cytosol] | several | - | - | -
PROGLYabcpp: L-Prolinylglycine (Pro-Gly) transport via ABC system (periplasm) | ATP [cytosol] + H2O [cytosol] + L-Prolinylglycine [periplasm] -> ADP [cytosol] + H+ [cytosol] + Phosphate [cytosol] + L-Prolinylglycine [cytosol] | several | - | (WP_004071946.1 and WP_004072641.1 and WP_004073727.1 and WP_040016344.1 and WP_040016345.1) or (WP_004072641.1 and WP_004073726.1 and WP_004073727.1 and WP_004074653.1 and WP_040016345.1) or (WP_004072641.1 and WP_004073726.1 and WP_004073727.1 and WP_040016344.1 and WP_040016345.1) | -
PTRCabcpp: Putrescine transport via ABC system (periplasm) | ATP [cytosol] + H2O [cytosol] + Putrescine [periplasm] -> ADP [cytosol] + H+ [cytosol] + Phosphate [cytosol] + Putrescine [cytosol] | several | 3.6.3.31 | WP_004072906.1 and WP_004072907.1 and WP_004072909.1 and WP_040016271.1 | -
SALCHS4abcpp: Salmochelin S4 transport via ABC system periplasm | ATP [cytosol] + H2O [cytosol] + Salmochelin-S4 [cytosol] -> ADP [cytosol] + H+ [cytosol] + Phosphate [cytosol] + Salmochelin-S4 [periplasm] | several | - | WP_004072456.1 or WP_052314718.1 | -
SPMDabcpp: Spermidine transport via ABC system (periplasm) | ATP [cytosol] + H2O [cytosol] + Spermidine [periplasm] -> ADP [cytosol] + H+ [cytosol] + Phosphate [cytosol] + Spermidine [cytosol] | several | 3.6.3.31 | WP_004072906.1 and WP_004072907.1 and WP_004072909.1 and WP_040016271.1 | -
SULFACabcpp: Sulfoacetate transport via ABC system (periplasm) | ATP [cytosol] + H2O [cytosol] + Sulfoacetate [periplasm] -> ADP [cytosol] + H+ [cytosol] + Phosphate [cytosol] + Sulfoacetate [cytosol] | several | - | WP_004074487.1 and WP_004074488.1 and WP_004074831.1 | -
TARTRDtpp: D Tartrate facilitated transport periplasm | D-tartrate [periplasm] <-> D-tartrate [cytosol] | several | - | - | -
UHBZ1t_pp: UHBZ1t LPAREN pp RPAREN | H+ [periplasm] + 4-Hydroxybenzoate [periplasm] <-> 4-Hydroxybenzoate [cytosol] + H+ [cytosol] | several | - | - | -
VALabcpp: L-valine transport via ABC system (periplasm) | ATP [cytosol] + H2O [cytosol] + L-Valine [periplasm] -> ADP [cytosol] + H+ [cytosol] + Phosphate [cytosol] + L-Valine [cytosol] | several | - | WP_004074333.1 and WP_004074334.1 and WP_004074335.1 and WP_004074336.1 and WP_004074338.1 | -
INDOLEt2pp: Indole transport via proton symport, irreversible (periplasm) | H+ [cytosol] + Indole [cytosol] -> H+ [periplasm] + Indole [periplasm] | several | - | WP_004071148.1 or (WP_004071148.1 and WP_004071149.1) or (WP_004071148.1 and WP_004071149.1 and WP_004074593.1) | -
INDOLEt2rpp: Indole transport via proton symport, reversible (periplasm) | H+ [periplasm] + Indole [periplasm] <-> H+ [cytosol] + Indole [cytosol] | several | - | - | -